Organism: Erigeron canadensis
Source: MapMan bin assignment (PLAZA 5.0)

Genes assigned to this bin (3):
- ECA232G1184
- ECA246G0338
- ECA246G3097

MapMan bin: External stimuli response > gravity > sensing and signalling > ubiquitin protein ligase (WAV3)
Identifier: 26.3.1.6
Parent bin: External stimuli response > gravity > sensing and signalling
